# External stimuli response > temperature > cold response > cold-responsive protein kinase (CRPK)

Organism: Salvia bowleyana
Source: MapMan bin assignment (PLAZA 5.0)

Genes assigned to this bin (1):
- SalBow7G3752

Identifier: 26.4.3.3
Parent bin: External stimuli response > temperature > cold response
